Carbon fixation pathways in prokaryotes - Crassaminicella profunda
KEGG pathway cprf00720
Organism: Crassaminicella profunda (Prokaryotes > Bacteria > Clostridia > Crassaminicella)
Genes are placed on KEGG's reference pathway by orthology. The organism may not use every step.
Class: Metabolism > Energy metabolism

Phosphate acetyltransferase-acetate kinase pathway, acetyl-CoA => acetate (module M00579, complete in this genome)
Step 1: Acetyl-CoA <=> Acetyl phosphate. Acetyl-CoA + Orthophosphate <=> CoA + Acetyl phosphate (R00230, EC 2.3.1.8). Catalysed by putative phosphotransacetylase: K7H06_09945, K7H06_13915.
Step 2: Acetyl phosphate <=> Acetate. ATP + Acetate <=> ADP + Acetyl phosphate (R00315, EC 2.7.2.1). Catalysed by acetate kinase: K7H06_09375.

Reductive citrate cycle (Arnon-Buchanan cycle) (module M00173, partly present)
Step 1: Acetyl-CoA => Pyruvate. 2 Reduced ferredoxin + Acetyl-CoA + CO2 + 2 H+ <=> 2 Oxidized ferredoxin + Pyruvate + CoA (R01196, EC 1.2.7.1, 1.2.7.11). Catalysed by 2-oxoglutarate/2-oxoacid ferredoxin oxidoreductase subunit alpha: K7H06_00830, K7H06_08185; 2-oxoglutarate/2-oxoacid ferredoxin oxidoreductase subunit beta: K7H06_00835, K7H06_08190; pyruvate-ferredoxin/flavodoxin oxidoreductase: nifJ (K7H06_17750), nifJ (K7H06_18825). Alternatively: Pyruvate + CoA + Oxidized flavodoxin <=> Acetyl-CoA + CO2 + Reduced flavodoxin (R10866, EC 1.2.8.1). Catalysed by pyruvate-ferredoxin/flavodoxin oxidoreductase: nifJ.
Step 2: Pyruvate => Phosphoenolpyruvate. ATP + Pyruvate + Orthophosphate <=> AMP + Phosphoenolpyruvate + Diphosphate (R00206, EC 2.7.9.1). Catalysed by pyruvate, orthophosphate dikinase: ppdK (K7H06_06490).
Step 3: Phosphoenolpyruvate => Oxaloacetate. Reaction R00345. No gene is listed for this step.
* Alternative to steps 2-3: Pyruvate => Oxaloacetate. ATP + Pyruvate + HCO3- <=> ADP + Orthophosphate + Oxaloacetate (R00344, EC 6.4.1.1). Catalysed by pyruvate carboxylase: K7H06_12780.
Step 4: Oxaloacetate => (S)-Malate. Reaction R00342. No gene is listed for this step.
Step 5: (S)-Malate <=> Fumarate. (S)-Malate <=> Fumarate + H2O (R01082, EC 4.2.1.2). Catalysed by fumarate hydratase subunit alpha: K7H06_17065; fumarate hydratase subunit beta: K7H06_17060.
Step 6: Fumarate <=> Succinate. Reaction R02164 or R00402. No gene is listed for this step.
Step 7: Succinate => Succinyl-CoA. Reaction R00405. No gene is listed for this step.
Step 8: Succinyl-CoA => 2-Oxoglutarate. 2 Reduced ferredoxin + Succinyl-CoA + CO2 + 2 H+ <=> 2 Oxidized ferredoxin + 2-Oxoglutarate + CoA (R01197, EC 1.2.7.11, 1.2.7.3). Catalysed by 2-oxoglutarate/2-oxoacid ferredoxin oxidoreductase subunit alpha: K7H06_00830, K7H06_08185; 2-oxoglutarate/2-oxoacid ferredoxin oxidoreductase subunit beta: K7H06_00835, K7H06_08190; 2-oxoglutarate ferredoxin oxidoreductase subunit delta: K7H06_00825, K7H06_08180; 2-oxoglutarate ferredoxin oxidoreductase subunit gamma: K7H06_00840, K7H06_08195.
Step 9: 2-Oxoglutarate => Isocitrate. Reaction R00267. No gene is listed for this step.
Step 10: Isocitrate => cis-Aconitate. Isocitrate <=> cis-Aconitate + H2O (R01900, EC 4.2.1.3). Catalysed by aconitate hydratase A / 2-methylisocitrate dehydratase: K7H06_14095.
Step 11: cis-Aconitate => Citrate. Citrate <=> cis-Aconitate + H2O (R01325, EC 4.2.1.3). Catalysed by aconitate hydratase A / 2-methylisocitrate dehydratase: K7H06_14095.
Step 12: Citrate => (3S)-Citryl-CoA. Reaction R01322. No gene is listed for this step.
Step 13: (3S)-Citryl-CoA => Oxaloacetate + Acetyl-CoA. Reaction R00354. No gene is listed for this step.

Further reactions
* Acetyl-CoA => Malonyl-CoA. ATP + Acetyl-CoA + HCO3- <=> ADP + Orthophosphate + Malonyl-CoA (R00742, EC 6.4.1.2). Catalysed by acetyl-CoA carboxylase, biotin carboxylase subunit: K7H06_15795; acetyl-CoA carboxylase carboxyl transferase subunit alpha: K7H06_15785; acetyl-CoA carboxylase carboxyl transferase subunit beta: accD (K7H06_15790); acetyl-CoA carboxylase biotin carboxyl carrier protein: accB (K7H06_15800).
* (S)-Methylmalonyl-CoA => (R)-Methylmalonyl-CoA. (R)-Methylmalonyl-CoA <=> (S)-Methylmalonyl-CoA (R02765, EC 5.1.99.1). Catalysed by methylmalonyl-CoA/ethylmalonyl-CoA epimerase: K7H06_13580, mce (K7H06_17015).
* (R)-Methylmalonyl-CoA <=> Succinyl-CoA (R00833, EC 5.4.99.2). Catalysed by methylmalonyl-CoA mutase, N-terminal domain: K7H06_17030; methylmalonyl-CoA mutase, C-terminal domain: K7H06_17025.
* 4-Hydroxybutyryl-CoA => Crotonoyl-CoA. 4-Hydroxybutyryl-CoA <=> Crotonoyl-CoA + H2O (R10782, EC 4.2.1.120). Catalysed by 4-hydroxybutyryl-CoA dehydratase / vinylacetyl-CoA-Delta-isomerase: K7H06_04670, K7H06_04690.
* Acetoacetyl-CoA => Acetyl-CoA. 2 Acetyl-CoA <=> CoA + Acetoacetyl-CoA (R00238, EC 2.3.1.9). Catalysed by acetyl-CoA C-acetyltransferase: K7H06_13585, K7H06_21025.
* Formate + Tetrahydrofolate => 10-Formyltetrahydrofolate. Tetrahydrofolate + Formate + ATP <=> ADP + Orthophosphate + 10-Formyltetrahydrofolate (R00943, EC 6.3.4.3). Catalysed by formate--tetrahydrofolate ligase: K7H06_03450, K7H06_14440.
* 10-Formyltetrahydrofolate => 5,10-Methenyltetrahydrofolate. 5,10-Methenyltetrahydrofolate + H2O <=> 10-Formyltetrahydrofolate + H+ (R01655, EC 3.5.4.9). Catalysed by methylenetetrahydrofolate dehydrogenase (NADP+) / methenyltetrahydrofolate cyclohydrolase: folD (K7H06_08570); methenyltetrahydrofolate cyclohydrolase: K7H06_14420.
* 5,10-Methenyltetrahydrofolate => 5,10-Methylenetetrahydrofolate. 5,10-Methylenetetrahydrofolate + NADP+ <=> 5,10-Methenyltetrahydrofolate + NADPH (R01220, EC 1.5.1.5). Catalysed by methylenetetrahydrofolate dehydrogenase (NADP+) / methenyltetrahydrofolate cyclohydrolase: folD.
* 5,10-Methylenetetrahydrofolate => 5-Methyltetrahydrofolate. 5-Methyltetrahydrofolate + NAD+ <=> 5,10-Methylenetetrahydrofolate + NADH + H+ (R07168, EC 1.5.1.54). Catalysed by methylenetetrahydrofolate reductase (NADH): metF (K7H06_03480).

Modules complete in this genome
* Phosphate acetyltransferase-acetate kinase pathway, acetyl-CoA => acetate (M00579)
